L-proline biosynthesis III

Organism: Zea mays CML52
Source: MaizeGDB_E2P2_CML52 E2P2 pathway table (computationally predicted pathway/genome database)

Identifier: PWY-3341
Pathway class: L-proline Biosynthesis
Evidence in the reference record: experimental
References: PMID 8022935, 1384052, 9576796, 8103048, 15032841, 12602867, 14742440

Summary (from the reference record of this pathway):
In addition to be a major constituent of proteins, proline also acts as an osmotic protectant in bacteria, plants and animals that are under osmotic stress. In Arabidopsis, proline can account for up to 20% of the free amino acid pool after salt stress[PMID 8022935]. There are two alternative routes in proline biosynthesis in higher plants: the ornithine and the glutamate pathways. It is also known that, as in plants, both ornithine and glutamate are precursors of proline biosynthesis in microorganisms and mammals. The plant glutamate pathway differs from that in bacteria and human. In bacteria and human, the conversion of glutamate to glutamate-5-semialdehyde (GSA) is catalyzed by two enzymes via two consecutive reactions, whereas, in higher plants the conversion is catalyzed by a bi-functional enzyme in a single reaction[PMID 1384052]. Many research activities have been devoted to understand the relative contributions of the two alternative pathways to the increased proline accumulations under stress. Measurement of free proline content and gene expression and enzyme activity levels from salt-stress treated plants[PMID 9576796] showed that in young Arabidopsis plants, both the ornithine and the glutamate pathways contribute to the increase of proline level during osmotic stress, whereas, in adult plants, only the glutamate pathway plays an important role in proline accumulation. The decreased ornithine aminotransferase (OAT) and increased pyrroline-5-carboxylate synthetase (P5CS) transcripts level in salt-stressed month bean plants suggested that the glutamate pathway is the major contributor in proline accumulation upon osmotic stress[PMID 8103048]. The same study also found that the glutamate pathway is upregulated under nitrogen limitation, whereas, the ornithine pathway is prominent under high nitrogen input. Studies of transcripts level of P5CS and OAT and their correlations with the free proline content in Medicago, however, suggested that both the ornithine and the glutamate pathways contribute to the osmotic stress-induced proline accumulation[PMID 15032841]. Abscisic acid (ABA) and salt stress stimulate proline biosynthesis in plants[PMID 12602867]. On the other hand, phospholipase D (PLD) was shown a negative regulator of proline biosynthesis in Arabidopsis thaliana[PMID 14742440]. The first reaction catalyzed by P5CS is the rate-limiting step. P5CS is primarily regulated at the transcriptional level[PMID 9351242].

Reactions in order:
1. L-glutamate + ATP => γ-L-glutamyl 5-phosphate + ADP (EC 2.7.2.11; GLUTKIN-RXN)
   enzyme: glutamate 5-kinase, encoded by Zm00019ab173840, Zm00019ab277680, Zm00019ab335090, Zm00019ab355140, Zm00019ab365330
2. γ-L-glutamyl 5-phosphate + NADPH + H+ => L-glutamate 5-semialdehyde + phosphate + NADP+ (EC 1.2.1.41; GLUTSEMIALDEHYDROG-RXN)
   enzyme: glutamate-5-semialdehyde dehydrogenase, encoded by Zm00019ab173840, Zm00019ab277680, Zm00019ab335090, Zm00019ab355140, Zm00019ab365330
3. L-ornithine + 2-oxoglutarate => L-glutamate + L-glutamate 5-semialdehyde (EC 2.6.1.13; ORNITHINE-GLU-AMINOTRANSFERASE-RXN)
   enzyme: ornithine aminotransferase, encoded by Zm00019ab049390
4. L-glutamate 5-semialdehyde <=> H+ + H2O + (S)-1-pyrroline-5-carboxylate (SPONTPRO-RXN; spontaneous)
   follows step 2
5. (S)-1-pyrroline-5-carboxylate + NAD(P)H + 2 H+ => L-proline + NAD(P)+ (EC 1.5.1.2; PYRROLINECARBREDUCT-RXN)
   enzyme: pyrroline-5-carboxylate reductase, encoded by Zm00019ab134310

Genes (7): Zm00019ab173840, Zm00019ab277680, Zm00019ab335090, Zm00019ab355140, Zm00019ab365330, Zm00019ab049390, Zm00019ab134310
